# Nitrogen metabolism - Niveispirillum cyanobacteriorum
KEGG pathway ncb00910
Organism: Niveispirillum cyanobacteriorum (Prokaryotes > Bacteria > Alphaproteobacteria > Niveispirillum)
Projected from a reference pathway through KEGG orthologs, so not all of it need apply to this organism.
Class: Metabolism > Energy metabolism

The biological process of the nitrogen cycle is a complex interplay among different microorganisms catalyzing different reactions, where nitrogen is found in various oxidation states ranging from +5 in nitrate to -3 in ammonia. The core nitrogen cycle involves four reduction pathways and two oxidation pathways. Nitrogen fixation is the process of reducing atmospheric molecular nitrogen to ammonia, a biologically useful reduced form incorporated into amino acids and other vital compounds. The ability of fixing atmospheric nitrogen by the nitrogenase enzyme complex is present in restricted prokaryotes (diazotrophs). The other reduction pathways are assimilatory nitrate reduction and dissimilatory nitrate reduction both for conversion to ammonia, and denitrification. Denitrification is a respiration in which nitrate or nitrite is reduced as a terminal electron acceptor under low oxygen or anoxic conditions, producing gaseous nitrogen compounds (N2, NO and N2O) to the atmosphere. The two oxidation pathways are nitrification and anaerobic ammonium oxidation (anammox). Nitrification is the oxidation of ammonia (NH3) with oxygen into nitrite followed by the oxidation of nitrite into nitrate. The first step is performed by ammonia-oxidizing microorganisms (e.g., Nitrosomonas and Nitrosococcus) and the second step by nitrite-oxidizing microorganisms (e.g., Nitrobacter). Anammox is a biochemical process of oxidizing ammonium (NH4+) into dinitrogen gas (N2) using nitrite as an electron acceptor. It occurs in the anammoxosome, a membrane bound compartment inside the cytoplasm, of anammox bacteria (e.g., Planctomycetes).

Assimilatory nitrate reduction, nitrate => ammonia (module M00531, complete in this genome):
1. Nitrate <=> Nitrite. Nitrite + Acceptor + H2O <=> Nitrate + Reduced acceptor (R00798, EC 1.7.99.-). Catalysed by assimilatory nitrate reductase catalytic subunit: C0V82_25155; nitrate reductase (cytochrome): C0V82_22560, C0V82_25690; nitrate reductase (cytochrome), electron transfer subunit: C0V82_22555, C0V82_25695.
2. Nitrite => Ammonia. Ammonia + 3 NAD+ + 2 H2O <=> Nitrite + 3 NADH + 3 H+ (R00787, EC 1.7.1.4). Catalysed by nitrite reductase [NAD(P)H] small subunit: nirD (C0V82_25160); nitrite reductase [NAD(P)H] large subunit: C0V82_25165. Alternatively: Ammonia + 3 NADP+ + 2 H2O <=> Nitrite + 3 NADPH + 3 H+ (R00789, EC 1.7.1.4). Catalysed by nitrite reductase [NAD(P)H] small subunit: nirD; nitrite reductase [NAD(P)H] large subunit: C0V82_25165.

Further reactions:
* Nitrate => Nitrite. 2 Ferrocytochrome + Nitrate <=> 2 Ferricytochrome + Nitrite + H2O (R03071, EC 1.9.6.1). Catalysed by nitrate reductase (cytochrome): C0V82_22560, C0V82_25690.
* Ammonia => L-Glutamine. ATP + L-Glutamate + Ammonia <=> ADP + Orthophosphate + L-Glutamine (R00253, EC 6.3.1.2). Catalysed by glutamine synthetase: glnA (C0V82_17160), C0V82_19060, C0V82_19120, C0V82_23470.
* L-Glutamate <=> Ammonia. L-Glutamate + NAD+ + H2O <=> 2-Oxoglutarate + Ammonia + NADH + H+ (R00243, EC 1.4.1.2). Catalysed by glutamate dehydrogenase: C0V82_08175.
* L-Glutamate <=> Ammonia. L-Glutamate + NADP+ + H2O <=> 2-Oxoglutarate + Ammonia + NADPH + H+ (R00248, EC 1.4.1.13). Catalysed by glutamate synthase (NADPH) large chain: C0V82_07800; glutamate synthase (NADPH) small chain: C0V82_07810.
* L-Glutamine => L-Glutamate. 2 L-Glutamate + NADP+ <=> L-Glutamine + 2-Oxoglutarate + NADPH + H+ (R00114, EC 1.4.1.13). Catalysed by glutamate synthase (NADPH) large chain: C0V82_07800; glutamate synthase (NADPH) small chain: C0V82_07810.
* CO2 => HCO3-. HCO3- + H+ <=> CO2 + H2O (R10092, EC 4.2.1.1). Catalysed by carbonic anhydrase: C0V82_11830.
* 2-Nitropropane => Nitrite. Ethylnitronate + Oxygen + Reduced FMN <=> Acetaldehyde + Nitrite + FMN + H2O (R00025, EC 1.13.12.16). Catalysed by nitronate monooxygenase: C0V82_08405.

Other genes on the map:
* C0V82_25170: MFS transporter [K02575]
* C0V82_22660: bicarbonate-binding protein [K15576]
* ntrB (C0V82_22655): nitrate ABC transporter, permease protein [K15577]
* C0V82_22650: nitrate ABC transporter ATP-binding protein [K15578; EC 7.3.2.4]

Modules complete in this genome:
* Assimilatory nitrate reduction, nitrate => ammonia (M00531)
